Clusters of the STRING functional association network
Organism: Auxenochlorella protothecoides
Each line gives the genes, then the name.

F751_0165, F751_6430, F751_6431, F751_0359, F751_0433, F751_4374, F751_1335, F751_3200, F751_3230, F751_1736, F751_0489, F751_4569, F751_5382, F751_0678, F751_3817, F751_3853 -> Mixed, incl. Tubulin complex assembly, and Endonuclease MutS2
F751_0165, F751_0359, F751_0433, F751_4374, F751_1335, F751_3200, F751_1736, F751_0489, F751_4569, F751_3817, F751_3853 -> Tubulin complex assembly, and Endonuclease MutS2
F751_4374, F751_1335, F751_1736, F751_0489, F751_4569 -> Tubulin complex assembly
F751_4234, F751_4235, F751_4248, F751_0329, F751_0345, F751_3395, F751_1105, F751_6021, F751_6022, F751_6026, F751_1401, F751_5067, F751_3063, F751_2335, F751_1890, F751_1913, F751_1928, F751_0539, F751_2533, F751_2632, F751_4709, F751_4828, F751_2650, F751_0771, F751_4927, F751_4955, F751_1300, F751_6085, F751_4127, F751_5644, F751_5458, F751_5153, F751_5165, F751_1568, F751_3873, F751_3559, F751_1659, F751_5792 -> Mixed, incl. Macromolecule depalmitoylation, and MFS transporter superfamily
F751_4248, F751_0329, F751_1105, F751_6022, F751_6026, F751_5067, F751_3063, F751_2335, F751_1890, F751_1913, F751_1928, F751_0539, F751_2533, F751_4709, F751_4828, F751_2650, F751_0771, F751_4927, F751_4955, F751_1300, F751_6085, F751_4127, F751_5458, F751_5153, F751_5165, F751_1568, F751_3873, F751_3559 -> Mixed, incl. Macromolecule depalmitoylation, and MFS transporter superfamily
F751_4248, F751_0329, F751_6026, F751_5067, F751_3063, F751_1890, F751_1913, F751_0539, F751_2533, F751_4709, F751_4828, F751_0771, F751_4927, F751_4955, F751_6085, F751_4127, F751_5153, F751_1568, F751_3873, F751_3559 -> Mixed, incl. Macromolecule depalmitoylation, and Major facilitator superfamily associated domain
F751_4248, F751_6026, F751_3063, F751_1890, F751_0539, F751_2533, F751_4955, F751_4127, F751_5153, F751_3559 -> Macromolecule depalmitoylation, and Hotdog acyl-CoA thioesterase (ACOT)-type domain
F751_6026, F751_1890, F751_0539, F751_5153, F751_3559 -> Macromolecule depalmitoylation
F751_0329, F751_1913, F751_4828, F751_4927, F751_3873 -> Mixed, incl. GAF domain, and Thioester transport
